MapMan bin: Solute transport > carrier-mediated transport > MFS superfamily > SP family > polyol/monosaccharide transporter (PLT)
Species: Arabidopsis thaliana
Database: MapMan bin assignment (PLAZA 5.0)
Identifier: 24.2.2.1.7
Parent bin: Solute transport > carrier-mediated transport > MFS superfamily > SP family

Genes assigned to this bin (6):
- PMT2 (polyol/monosaccharide transporter 2)
- AT2G18480 (Major facilitator superfamily protein)
- PMT6 (Major facilitator superfamily protein)
- AT2G20780 (Major facilitator superfamily protein)
- PMT1 (polyol/monosaccharide transporter 1)
- PMT5 (polyol/monosaccharide transporter 5)
